TRNA-queuosine biosynthesis in Solilutibacter oculi

Class: tRNA modification. Proteins placed by automatic annotation (unreviewed entries).

Member: preQ1 synthase (EC 1.7.1.13). Genes: queF (DCD74_10985, A0A344J7X7)
  7-aminomethyl-7-carbaguanine + 2 NADP(+) = 7-cyano-7-carbaguanine + 2 NADPH + 3 H(+) [RHEA:13409]
Member: tRNA-guanosine(34) preQ1 transglycosylase (EC 2.4.2.29). Genes: tgt (DCD74_06650, A0A344J5V3)
  7-aminomethyl-7-carbaguanine + guanosine(34) in tRNA = 7-aminomethyl-7-carbaguanosine(34) in tRNA + guanine [RHEA:24104]
Member: S-adenosylmethionine:tRNA ribosyltransferase-isomerase (EC 2.4.99.17). Genes: queA (DCD74_06655, A0A344J5V4)
  7-aminomethyl-7-carbaguanosine(34) in tRNA + S-adenosyl-L-methionine = epoxyqueuosine(34) in tRNA + adenine + L-methionine + 2 H(+) [RHEA:32155]
Member: epoxyqueuosine reductase (EC 1.17.99.6). Genes: queG (DCD74_03180, A0A344J464)
  epoxyqueuosine(34) in tRNA + AH2 = queuosine(34) in tRNA + A + H2O [RHEA:32159]
